Pathway: Fluorobenzoate degradation - Acaryochloris sp. 'Moss Beach'
KEGG pathway acam00364
Organism: Acaryochloris sp. 'Moss Beach' (Prokaryotes > Bacteria > Cyanobacteriota > Acaryochloris)
Derived from the reference map by orthology, which does not show that the pathway is active here.
Class: Metabolism > Xenobiotics biodegradation and metabolism

Reactions:
* Bromoxynil => 3,5-Dibromo-4-hydroxybenzamide. Bromoxynil + H2O <=> 3,5-Dibromo-4-hydroxybenzamide (R07780, EC 4.2.1.84). Catalysed by nitrile hydratase subunit alpha: nthA (HRE53_04460).
* 5-Fluoromuconolactone => 2-Maleylacetate. 5-Fluoromuconolactone + H2O <=> 2-Maleylacetate + Hydrofluoric acid (R08120, EC 3.1.1.45). Catalysed by carboxymethylenebutenolidase: HRE53_06425.
* 4-Fluoromuconolactone => 2-Maleylacetate. 4-Fluoromuconolactone + H2O <=> 2-Maleylacetate + Hydrofluoric acid (R08121, EC 3.1.1.45). Catalysed by carboxymethylenebutenolidase: HRE53_06425.
